Organism: Mus musculus (translated from human by orthology)

Regulation collected from pathway and interaction resources:
- Elf3 (ETS-related transcription factor Elf-3) induces transcription of [this gene product] [ARACNe-GTEx, ExTRI, GEREDB, SIGNOR, TRRUST, DoRothEA confidence A; PMID 10773884, 9234700]
- Pou2f3 (POU domain, class 2, transcription factor 3) induces transcription of [this gene product] [ExTRI, GOA, RegNetwork, TRED, TRRUST, DoRothEA confidence A; PMID 12624109, 8816448]
- Nkx3-1 (Homeobox protein Nkx-3.1) represses transcription of [this gene product] [GOA; PMID 19597465]
- Stat5a (Signal transducer and activator of transcription 5A) induces transcription of [this gene product] [TFactS; PMID 16293640]
- Stat5b (Signal transducer and activator of transcription 5B) induces transcription of [this gene product] [TFactS; PMID 16293640]
- Binding partners, no direction known: Abl1 [Lit-BM-17, SPIKE; PMID 18155796]; Crk [Lit-BM-17, SPIKE; PMID 18155796]; Cttn [Lit-BM-17, SPIKE; PMID 18155796]; Dlg4 [Lit-BM-17, SPIKE; PMID 18155796]; Hck [Lit-BM-17, SPIKE; PMID 18155796]; Itk [Lit-BM-17, SPIKE; PMID 18155796]; Src [IntAct, Lit-BM-17, SPIKE; PMID 18155796]; Yes1 [Lit-BM-17, SPIKE; PMID 18155796]

Target: Sprr2e
Identifier: O70556
Protein name: Small proline-rich protein 2E